Novobiocin biosynthesis - Nibricoccus aquaticus HZ-65
KEGG pathway vbh00401
Organism: Nibricoccus aquaticus HZ-65 (Prokaryotes > Bacteria > Verrucomicrobiota > Nibricoccus)
Projected from a reference pathway through KEGG orthologs, so not all of it need apply to this organism.
Class: Metabolism > Biosynthesis of other secondary metabolites

[Reactions]
  L-Tyrosine <=> 3-(4-Hydroxyphenyl)pyruvate. L-Tyrosine + 2-Oxoglutarate <=> 3-(4-Hydroxyphenyl)pyruvate + L-Glutamate (R00734, EC 2.6.1.1, 2.6.1.9). Catalysed by aspartate aminotransferase: CMV30_15515; histidinol-phosphate aminotransferase: hisC (CMV30_07670), CMV30_10795.
